A KEGG organism pathway
Organism: Enterococcus devriesei (Prokaryotes > Bacteria > Bacilli > Enterococcus)
The steps and any description are KEGG's general ones. This genome's genes are matched to them by orthology.
Only part of this genome's gene assignments is listed here.

## Reactions
- L-Selenocysteine => L-Alanine + Hydrogen selenide. L-Selenocysteine + Reduced acceptor <=> Hydrogen selenide + L-Alanine + Acceptor (R03599, EC 4.4.1.16). Catalysed by cysteine desulfurase / selenocysteine lyase: AAEO79_09590.
- Hydrogen selenide => Selenophosphoric acid. ATP + Hydrogen selenide + H2O <=> AMP + Selenophosphoric acid + Orthophosphate (R03595, EC 2.7.9.3). Catalysed by selenide, water dikinase: selD (AAEO79_13675).
- L-Seryl-tRNA(Sec) + Selenophosphoric acid => L-Selenocysteinyl-tRNA(Sec). L-Seryl-tRNA(Sec) + Selenophosphoric acid <=> L-Selenocysteinyl-tRNA(Sec) + Orthophosphate (R08219, EC 2.9.1.1). Catalysed by L-seryl-tRNA(Ser) seleniumtransferase: AAEO79_10840, selA (AAEO79_13650).
- L-Selenocystathionine => Selenohomocysteine. L-Selenocystathionine + H2O <=> Selenohomocysteine + Ammonia + Pyruvate (R04941, EC 4.4.1.13). Catalysed by cysteine-S-conjugate beta-lyase: AAEO79_10730, AAEO79_15185; cysteine-S-conjugate beta-lyase: AAEO79_01590, AAEO79_02460, AAEO79_16390.
- L-Selenomethionine => Selenomethionyl-tRNA(Met). ATP + L-Selenomethionine + tRNA(Met) <=> AMP + Diphosphate + Selenomethionyl-tRNA(Met) (R04773, EC 6.1.1.10). Catalysed by methionyl-tRNA synthetase: metG (AAEO79_11175).
- Selenite => Hydrogen selenide. Hydrogen selenide + 3 NADP+ + 3 H2O <=> Selenite + 3 NADPH + 5 H+ (R03596, EC 1.8.1.9). Catalysed by thioredoxin reductase (NADPH): trxB (AAEO79_03215), AAEO79_05085.
- Methylselenic acid => Methaneselenol. 2 NADPH + 2 H+ + Methylselenic acid <=> 2 NADP+ + 2 H2O + Methaneselenol (R09372, EC 1.8.1.9). Catalysed by thioredoxin reductase (NADPH): trxB, AAEO79_05085.

This pathway is Selenocompound metabolism - Enterococcus devriesei.
KEGG pathway ede00450
Class: Metabolism > Metabolism of other amino acids
